Pathway: Valine, leucine and isoleucine degradation - Thiomicrospira sp. S5
KEGG pathway thio00280
Organism: Thiomicrospira sp. S5 (Prokaryotes > Bacteria > other Gammaproteobacteria > Thiomicrospira)
Derived from the reference map by orthology, which does not show that the pathway is active here.
Class: Metabolism > Amino acid metabolism

[Reactions]
  L-Leucine <=> 4-Methyl-2-oxopentanoate. L-Leucine + 2-Oxoglutarate <=> 4-Methyl-2-oxopentanoate + L-Glutamate (R01090, EC 2.6.1.42). Catalysed by branched-chain amino acid aminotransferase: AYJ59_08960, AYJ59_10515.
  Enzyme N6-(dihydrolipoyl)lysine => Enzyme N6-(lipoyl)lysine. Enzyme N6-(dihydrolipoyl)lysine + NAD+ <=> Enzyme N6-(lipoyl)lysine + NADH + H+ (R07618, EC 1.8.1.4). Catalysed by dihydrolipoyl dehydrogenase: AYJ59_05915, AYJ59_08220.
  Acetyl-CoA + Acetoacetyl-CoA => (S)-3-Hydroxy-3-methylglutaryl-CoA. (S)-3-Hydroxy-3-methylglutaryl-CoA + CoA <=> Acetyl-CoA + H2O + Acetoacetyl-CoA (R01978, EC 2.3.3.10). Catalysed by hydroxymethylglutaryl-CoA synthase: AYJ59_04640.
  L-Valine <=> 3-Methyl-2-oxobutanoic acid. L-Valine + 2-Oxoglutarate <=> 3-Methyl-2-oxobutanoic acid + L-Glutamate (R01214, EC 2.6.1.42). Catalysed by branched-chain amino acid aminotransferase: AYJ59_08960, AYJ59_10515.
  L-Isoleucine <=> (S)-3-Methyl-2-oxopentanoic acid. L-Isoleucine + 2-Oxoglutarate <=> (S)-3-Methyl-2-oxopentanoic acid + L-Glutamate (R02199, EC 2.6.1.42). Catalysed by branched-chain amino acid aminotransferase: AYJ59_08960, AYJ59_10515.
